L-proline biosynthesis in Actinobacillus ureae ATCC 25976

Class: Amino-acid biosynthesis. Proteins placed by automatic annotation (unreviewed entries).

Sub-pathway: L-glutamate 5-semialdehyde from L-glutamate
Step 1 of 2: glutamate 5-kinase (EC 2.7.2.11). Genes: proB (HMPREF0027_0921, E8KGF4)
  L-glutamate + ATP = L-glutamyl 5-phosphate + ADP [RHEA:14877]
Step 2 of 2: glutamate-5-semialdehyde dehydrogenase (EC 1.2.1.41). Genes: proA (HMPREF0027_0634, E8KFL7)
  L-glutamate 5-semialdehyde + phosphate + NADP(+) = L-glutamyl 5-phosphate + NADPH + H(+) [RHEA:19541]

Sub-pathway: L-proline from L-glutamate 5-semialdehyde
Step 1 of 1: pyrroline-5-carboxylate reductase (EC 1.5.1.2). Genes: proC (HMPREF0027_1818, E8KJ01)
  L-proline + NAD(+) = (S)-1-pyrroline-5-carboxylate + NADH + 2 H(+) [RHEA:14105]
  L-proline + NADP(+) = (S)-1-pyrroline-5-carboxylate + NADPH + 2 H(+) [RHEA:14109]
